Pathway: Taurine and hypotaurine metabolism - Agromyces aureus
KEGG pathway agy00430
Organism: Agromyces aureus (Prokaryotes > Bacteria > Actinomycetota > Agromyces)
Derived from the reference map by orthology, which does not show that the pathway is active here.
Class: Metabolism > Metabolism of other amino acids

Phosphate acetyltransferase-acetate kinase pathway, acetyl-CoA => acetate (module M00579, complete in this genome):
1) Acetyl-CoA <=> Acetyl phosphate. Acetyl-CoA + Orthophosphate <=> CoA + Acetyl phosphate (R00230, EC 2.3.1.8). Catalysed by phosphate acetyltransferase: ATC03_05370.
2) Acetyl phosphate <=> Acetate. ATP + Acetate <=> ADP + Acetyl phosphate (R00315, EC 2.7.2.1). Catalysed by acetate kinase: ATC03_05375.

Further reactions:
  L-Cysteate => Taurine. L-Cysteate <=> Taurine + CO2 (R01682, EC 4.1.1.15). Catalysed by glutamate decarboxylase: ATC03_19365.
  2-Oxoglutarate + Taurine => L-Glutamate + Sulfoacetaldehyde. Taurine + 2-Oxoglutarate <=> Sulfoacetaldehyde + L-Glutamate (R01684, EC 2.6.1.55). Catalysed by taurine---2-oxoglutarate transaminase: ATC03_02935, ATC03_18295.
  Taurine => 5-L-Glutamyl-taurine. (5-L-Glutamyl)-peptide + Taurine <=> Peptide + 5-L-Glutamyl-taurine (R01687, EC 2.3.2.2). Catalysed by gamma-glutamyltranspeptidase / glutathione hydrolase: ATC03_18470.
  L-Alanine <=> Pyruvate. L-Alanine + NAD+ + H2O <=> Pyruvate + Ammonia + NADH + H+ (R00396, EC 1.4.1.1). Catalysed by alanine dehydrogenase: ATC03_06420.
  3-Sulfino-L-alanine => Hypotaurine. 3-Sulfino-L-alanine <=> Hypotaurine + CO2 (R02466, EC 4.1.1.15). Catalysed by glutamate decarboxylase: ATC03_19365.

Modules complete in this genome:
  Phosphate acetyltransferase-acetate kinase pathway, acetyl-CoA => acetate (M00579)
